Organism: Olea europaea
Source: MapMan bin assignment (PLAZA 5.0)

Genes assigned to this bin (11):
Oeu051230.1, Oeu063254.1, Oeu012184.1, Oeu009201.1, Oeu063256.1, Oeu011263.1, Oeu063945.1, Oeu030470.1, Oeu029637.2, Oeu040558.1, Oeu031572.1

MapMan bin: Solute transport > carrier-mediated transport > TOC superfamily > transport protein (TSUP)
Identifier: 24.2.6.2
Parent bin: Solute transport > carrier-mediated transport > TOC superfamily
